Sec pathway in Ignavigranum ruoffiae CPL 242382-20

Genome GCF_023195815.2 (Bacilli); 7 of 9 orthologous groups present.

- SecA, Preprotein translocase subunit SecA (COG0653): M0R79_RS00555 (WP_248416856.1, 799 aa), M0R79_RS05625 (WP_248416053.1, 791 aa)
- SecE, Preprotein translocase subunit SecE (COG0690): M0R79_RS00135 (WP_092571028.1, 58 aa)
- SecG, Protein translocase subunit SecG (COG1314): M0R79_RS03110 (WP_248416481.1, 74 aa)
- SecY, Preprotein translocase subunit SecY (COG0201): M0R79_RS01100 (WP_092571489.1, 432 aa), M0R79_RS05650 (WP_310795402.1, 429 aa)
- Srp, Signal recognition particle GTPase Srp/Ffh (COG0541): M0R79_RS05120 (WP_092569690.1, 492 aa)
- FtsY, Signal recognition particle GTPase FtsY (COG0552): M0R79_RS05150 (WP_092569678.1, 339 aa)
- YidC, Membrane protein insertase Oxa1/YidC/SpoIIIJ (COG0706): M0R79_RS04170 (WP_248416295.1, 317 aa), M0R79_RS09235 (WP_248416957.1, 277 aa)
Not found in this genome: SecB (COG1952), Oxa1 (COG1422)
